One subsystem of AGORA2 Veillonella atypica ACS 134 V Col7a, a genome-scale metabolic model of Veillonella atypica ACS 134 V Col7a, version 2.01: 40 reactions and 21 genes.

1. (S)-N-acetylphenylethylamine:H2O hydrolase
   H2O + N-Acetylphenylethylamine <-> Acetate + 2-phenylethanamine  (cytosol)
   Genes: WP_005379742.1

2. alcophosphamide:NAD+ oxidoreductase
   Aldophosphamide + H+ + NADH <-> Alcophosphamide + NAD+  (cytosol)
   Genes: HMPREF9684_RS01825 or WP_005379607.1

3. 2-carboxybenzaldehyde dehydrogenase
   H2O + NAD+ + o-Formylbenzoic acid <-> 2 H+ + NADH + Phthalate  (cytosol)
   Genes: WP_005379771.1 or HMPREF9684_RS02405

4. 2-Hydroxy-6-oxo-6-(2-carboxyphenyl)-hexa-2,4-dienoate hydrolase
   2-Hydroxy-6-oxo-6-(2-carboxyphenyl)-hexa-2,4-dienoate + H2O <-> H+ + 2-Oxopent-4-enoate + Phthalate  (cytosol)
   Genes: HMPREF9684_RS00580

5. 2-Hydroxy-6-oxo-(2-aminophenyl)-hexa-2,4-dienoate benzoylhydrolase
   2-Hydroxy-6-oxo-(2-aminophenyl)-hexa-2,4-dienoate + H2O <-> anthranilate + H+ + 2-Oxopent-4-enoate  (cytosol)
   Genes: HMPREF9684_RS00580

6. 2-Hydroxy-6-oxo-octa-2,4-dienoate acylhydrolase
   2-Hydroxy-6-oxo-octa-2,4-dienoate + H2O <-> H+ + 2-Oxopent-4-enoate + Propionate  (cytosol)
   Genes: HMPREF9684_RS00580

7. 2-chloro-2,5-dihydro-5-oxofuran-2-acetate lyase
   H+ + 2,3,5-Trichloro-cis,cis-muconate <-> Hydrochloric Acid + 2,5-Dichloro-carboxymethylenebut-2-en-4-olide  (cytosol)
   Genes: WP_005381063.1

8. 3-Chloro-cis,cis-muconate cycloisomerisation
   3-Chloro-cis,cis-muconate + H+ <-> Hydrochloric Acid + 4-Carboxymethylenebut-2-en-4-olide  (cytosol)
   Genes: WP_005381063.1

9. 2,5-Dichloro-cis,cis-muconate synthase
   Hydrochloric Acid + trans-2-Chlorodienelactone <-> 2,5-Dichloro-cis,cis-muconate + H+  (cytosol)
   Genes: WP_005381063.1

10. cis-3-Chloro-2-propene-1-ol:NAD+ oxidoreductase
   cis-3-Chloro-2-propene-1-ol + NAD+ <-> cis-3-Chloroallyl aldehyde + H+ + NADH  (cytosol)
   Genes: WP_005379607.1 or HMPREF9684_RS01825

11. Cyromazine hydrolase
   Cyclopropylmelamine + H2O + H+ <-> N-Cyclopropylammeline + Ammonium  (cytosol)
   Genes: HMPREF9684_RS02940

12. N-Cyclopropylammeline Hydrolase
   N-Cyclopropylammeline + H2O + H+ <-> N-Cyclopropylammelide + Ammonium  (cytosol)
   Genes: HMPREF9684_RS02940

13. N-Cyclopropylammelide Hydrolase
   N-Cyclopropylammelide + H2O + H+ <-> Cyanuric acid + Cyclopropylamine  (cytosol)
   Genes: HMPREF9684_RS02940

14. citalopram aldehyde:oxygen oxidoreductase
   Citalopram aldehyde + H2O + O2 -> Citalopram propionic acid + Hydrogen peroxide + H+  (cytosol)
   Genes: WP_005379528.1

15. 5,6-dihydro-5-fluorouracil amidohydrolase
   5,6-Dihydro-5-fluorouracil + H2O <-> alpha-Fluoro-beta-ureidopropionic acid + H+  (cytosol)
   Genes: HMPREF9684_RS02510

16. 5-deoxy-5-fluorocytidine aminohydrolase
   5-Deoxy-5-fluorocytidine + H2O + H+ <-> 5-Deoxy-5-fluorouridine + Ammonium  (cytosol)
   Genes: WP_005380594.1 or HMPREF9684_RS02755

17. 5-fluoromuconolactone lyase (decyclizing)
   2-Fluoro-cis,cis-muconate + H+ <-> 5-Fluoromuconolactone  (cytosol)
   Genes: WP_005381063.1

18. 5-fluorouridine monophosphate:diphosphate phospho-alpha-D-ribosyl-transferase
   5-Fluorouracil + H+ + 5-Phospho-alpha-D-ribose 1-diphosphate <-> 5-Fluorouridine monophosphate + Diphosphate  (cytosol)
   Genes: WP_005380798.1 or HMPREF9684_RS03890 or WP_005380268.1

19. ATP:guanidinoethyyl-methyl-phosphate phosphotransferase
   ATP + Guanidinoethyl methyl phosphate <-> ADP + H+ + N-Phosphoguanidinoethyl methyl phosphate  (cytosol)
   Genes: HMPREF9684_RS05880

20. Trichloroethanol:NAD+ Oxidoreductase, EC 1.1.1.1
   Chloral Hydrate + H+ + NADH -> Trichloroethanol + H2O + NAD+  (cytosol)
   Genes: WP_005379607.1 or HMPREF9684_RS01825

21. 4-Hydroxymethylsalicylaldehyde: NAD+ Oxidoreductase
   2-Hydroxy-4-hydroxymethyl-benzaldehyde + H2O + NAD+ <-> 4-Hydroxymethylsalicylate + 2 H+ + NADH  (cytosol)
   Genes: HMPREF9684_RS02405 or WP_005379771.1

22. 1-Hydroxy-2-naphthaldehyde: NAD+ Oxidoreductase
   1-Hydroxy-2-naphthaldehyde + H2O + NAD+ <-> 1-Hydroxy-2-naphthoate + 2 H+ + NADH  (cytosol)
   Genes: HMPREF9684_RS02405 or WP_005379771.1

23. 4-hydroxy-5-phenyltetrahydro-1,3-oxazin-2-one:NAD+ oxidoreductase
   4-Hydroxy-5-phenyltetrahydro-1,3-oxazin-2-one + NAD+ <-> 5-Phenyl-1,3-oxazinane-2,4-dione + H+ + NADH  (cytosol)
   Genes: HMPREF9684_RS01825 or WP_005379607.1

24. 4-Isopropenyl-2-oxy-cyclohexanecarboxyl-CoA Hydrolase
   4-Isopropenyl-2-ketocyclohexane-1-carboxyl-CoA + H2O <-> 3-Isopropenylpimelyl-CoA + H+  (cytosol)
   Genes: HMPREF9684_RS00580

25. ATP:5-methyldeoxycytidine-5-phosphate phosphotransferase
   ATP + Deoxy-5-methylcytidylate <-> 5-Methyldeoxycytidine diphosphate + ADP  (cytosol)
   Genes: WP_005379404.1

26. 3-Methylsalicylaldehyde: NAD+ Oxidoreductase
   H2O + 2-Hydroxy-3-methylbenzaldehyde + NAD+ <-> 3-Methylsalicylate + 2 H+ + NADH  (cytosol)
   Genes: WP_005379771.1 or HMPREF9684_RS02405

27. 1-Naphthaldehyde: NAD+ Oxidoreductase
   1-Naphthaldehyde + H2O + NAD+ <-> alpha-Naphthoic acid + 2 H+ + NADH  (cytosol)
   Genes: HMPREF9684_RS02405 or WP_005379771.1

28. 2-Naphthaldehyde: NAD+ Oxidoreductase
   2-Naphthaldehyde + H2O + NAD+ <-> beta-Naphthoic acid + 2 H+ + NADH  (cytosol)
   Genes: HMPREF9684_RS02405 or WP_005379771.1

29. 6-oxocyclohex-1-ene-1-carbonyl-CoA hydrolase (decyclizing)
   6-Ketoxycyclohex-1-ene-1-carboxyl-CoA + 2 H2O <-> 3-Hydroxypimelyl-CoA + H+  (cytosol)
   Genes: HMPREF9684_RS00580

30. 6-Oxo-2-hydroxy-7-(4-chlorophenyl)-3,8,8-trichloroocta-2E,4E,7E-trienoate hydrolase
   6-Oxo-2-hydroxy-7-(4-chlorophenyl)-3,8,8-trichloroocta-2E,4E,7E- trienoate + H2O <-> 2-(4-Chlorophenyl)-3,3-dichloropropenoate + H+ + 2-Hydroxy-3-chloropenta-2,4-dienoate  (cytosol)
   Genes: HMPREF9684_RS00580

31. Penicillin hydrolase
   H2O + Penicillin <-> H+ + Penicilloic acid  (cytosol)
   Genes: HMPREF9684_RS02510

32. Pentanamide amidohydrolase
   H2O + Pentanamide <-> Valeric Acid + Ammonium  (cytosol)
   Genes: WP_005380187.1

33. Penicillin G Hydrolase
   H2O + Penicillin G -> Benzylpenicilloic acid + H+  (cytosol)
   Genes: HMPREF9684_RS02510

34. 2-phenyl-1,3-propanediol monocarbamate:NAD+ oxidoreductase
   2-Phenyl-1,3-propanediol monocarbamate + NAD+ <-> 3-Carbamoyl-2-phenylpropionaldehyde + H+ + NADH  (cytosol)
   Genes: WP_005379607.1 or HMPREF9684_RS01825

35. paraxanthine:oxygen oxidoreductase (N1-demethylating)
   H+ + NADPH + O2 + Paraxanthine -> 7-Methylxanthine + formaldehyde + H2O + NADP+  (cytosol)
   Genes: O3598_RS02665 [WP_005380983.1]

36. formaldehyde:NAD+ oxidoreductase (mycothiol-formylating)
   formaldehyde + Mycothiol + NAD+ <-> H+ + NADH + S-Formylmycothiol  (cytosol)
   Genes: WP_005379771.1 or HMPREF9684_RS02405

37. paraxanthine:oxygen oxidoreductase (N1-demethylating)
   H+ + NADH + O2 + Paraxanthine -> 7-Methylxanthine + formaldehyde + H2O + NAD+  (cytosol)
   Genes: O3598_RS02665 [WP_005380983.1]

38. trans-3-Chloro-2-propene-1-ol:NAD+ oxidoreductase
   NAD+ + trans-3-Chloro-2-propene-1-ol <-> H+ + NADH + trans-3-Chloroallyl aldehyde  (cytosol)
   Genes: HMPREF9684_RS01825 or WP_005379607.1

39. 6-thioinosine 5-monophosphate:NAD+ oxidoreductase
   6-Thioinosine 5-monophosphate + H2O + NAD+ <-> 6-Thioxanthine 5-monophosphate + H+ + NADH  (cytosol)
   Genes: WP_005379153.1

40. ATP:viomycin O-phosphotransferase
   ATP + Viomycin <-> ADP + H+ + O-Phosphoviomycin  (cytosol)
   Genes: WP_005379345.1

Genes: WP_005379742.1, HMPREF9684_RS01825, WP_005379607.1, WP_005379771.1, HMPREF9684_RS02405, WP_005381063.1, HMPREF9684_RS02940, WP_005379528.1, HMPREF9684_RS02510, WP_005380594.1, HMPREF9684_RS02755, WP_005380798.1, HMPREF9684_RS03890, WP_005380268.1, HMPREF9684_RS05880, HMPREF9684_RS00580, WP_005379404.1, WP_005380187.1, O3598_RS02665, WP_005379153.1, WP_005379345.1

Subsystem: Xenobiotics metabolism